Vancomycin resistance - Marnyiella aurantia
KEGG pathway cbau01502
Organism: Marnyiella aurantia (Prokaryotes > Bacteria > Bacteroidota > Marnyiella)
Projected from a reference pathway through KEGG orthologs, so not all of it need apply to this organism.
Only part of this genome's gene assignments is listed here.
Class: Human Diseases > Drug resistance: antimicrobial

[Genes]
* H1R16_07150: phospho-N-acetylmuramoyl-pentapeptide-transferase [K01000; EC 2.7.8.13]
* murF (H1R16_10650): UDP-N-acetylmuramoyl-tripeptide--D-alanyl-D-alanine ligase [K01929; EC 6.3.2.10]
* murG (H1R16_07135): UDP-N-acetylglucosamine--N-acetylmuramyl-(pentapeptide) pyrophosphoryl-undecaprenol N-acetylglucosamine transferase [K02563; EC 2.4.1.227]
